Organism: Leiothrix lutea. Proteins placed by automatic annotation (unreviewed entries).

Sub-pathway: D-glucuronate from myo-inositol
Step 1 of 1: inositol oxygenase (EC 1.13.99.1). Genes: Miox (LEILUT_R11353, A0A7L2AB59)
  myo-inositol + O2 = D-glucuronate + H2O + H(+) [RHEA:23696]

Pathway: myo-inositol degradation into D-glucuronate (polyol metabolism) in Leiothrix lutea.
